A KEGG organism pathway
Organism: Lysinibacillus irui (Prokaryotes > Bacteria > Bacilli > Lysinibacillus)
Genes are placed on KEGG's reference pathway by orthology. The organism may not use every step.
Only part of this genome's gene assignments is listed here.

Reactions
Links L-2,4-Diaminobutanoate and 1,3-Diaminopropane. L-2,4-Diaminobutanoate <=> 1,3-Diaminopropane + CO2 (R07650, EC 4.1.1.86). Catalysed by L-2,4-diaminobutyrate decarboxylase: OU989_15075.

This pathway is Biosynthesis of various siderophores - Lysinibacillus irui.
KEGG pathway liu00975
Class: Metabolism > Biosynthesis of other secondary metabolites
